Phytohormone action > abscisic acid > biosynthesis > xanthoxin oxidase (ABA2)
Triticum aestivum, MapMan bin assignment (PLAZA 5.0)

Identifier: 11.1.1.5
Parent bin: Phytohormone action > abscisic acid > biosynthesis

Genes assigned to this bin (3):
- LOC123113898 (zerumbone synthase)
- TraesCS5A03G1097500
- LOC123123404 (zerumbone synthase)
